One subsystem of AGORA2 Eggerthella lenta HGA1, a genome-scale metabolic model of Eggerthella lenta HGA1, version 2.01: 25 reactions and 26 genes.

1. (R)-2,3-Dihydroxy-3-methylpentanoate:NADP+ oxidoreductase, EC 1.1.1.86
   (R)-2,3-Dihydroxy-3-methylpentanoate + NADP+ ⇌ (R)-3-Hydroxy-3-methyl-2-oxopentanoate + H+ + NADPH  (cytosol)
   Genes: (Eggerthella_lenta_HGA1.CDS.505 or Eggerthella_lenta_HGA1.CDS.505_CDS) or (Eggerthella_lenta_HGA1.CDS.505 or Eggerthella_lenta_HGA1.CDS.505_CDS)

2. (S)-2-Aceto-2-hydroxybutanoate isomerase, EC 1.1.1.86, 5.4.99.3
   (S)-2-Aceto-2-hydroxybutanoate ⇌ (R)-3-Hydroxy-3-methyl-2-oxopentanoate  (cytosol)
   Genes: (Eggerthella_lenta_HGA1.CDS.505_CDS or Eggerthella_lenta_HGA1.CDS.505) or (Eggerthella_lenta_HGA1.CDS.505 or Eggerthella_lenta_HGA1.CDS.505_CDS)

3. acyl-CoA dehydrogenase (Isobutiryl-CoA), EC 1.3.8.1
   2 isobutyryl-CoA(4-) + O2 → 2 2-Methylprop-2-enoyl-CoA + 2 H2O  (cytosol)
   Genes: Eggerthella_lenta_HGA1.CDS.479_CDS or Eggerthella_lenta_HGA1.CDS.479

4. (2S)-alpha-Leucine 2,3-aminomutase
   L-leucine ⇌ (3R)-beta-Leucine  (cytosol)
   Genes: Eggerthella_lenta_HGA1.CDS.1909_CDS or Eggerthella_lenta_HGA1.CDS.1909

5. dihydroxy-acid dehydratase (2,3-dihydroxy-3-methylbutanoate), EC 4.2.1.9
   (R)-2,3-Dihydroxy-3-methylbutanoate → 3-methyl-2-oxobutanoate + H2O  (cytosol)
   Genes: Eggerthella_lenta_HGA1.CDS.508 or Eggerthella_lenta_HGA1.CDS.508_CDS

6. 3-methyl-2-oxobutanoate synthase, EC 2.3.3.13, 4.1.3.12
   3-Carboxy-3-hydroxy-4-methylpentanoate + CoA + H+ ⇌ 3-methyl-2-oxobutanoate + Acetyl-CoA + H2O  (cytosol)
   Genes: Eggerthella_lenta_HGA1.CDS.495 or Eggerthella_lenta_HGA1.CDS.495_CDS

7. Valine Transaminase, EC 2.6.1.42, 2.6.1.6
   2-Oxoglutarate + L-valine ⇌ 3-methyl-2-oxobutanoate + L-glutamate  (cytosol)
   Genes: Eggerthella_lenta_HGA1.CDS.2608_CDS or Eggerthella_lenta_HGA1.CDS.2608

8. Isoleucine Transaminase, EC 2.6.1.42
   2-Oxoglutarate + L-isoleucine ⇌ 3-methyl-2-oxopentanoate + L-glutamate  (cytosol)
   Genes: Eggerthella_lenta_HGA1.CDS.2608_CDS or Eggerthella_lenta_HGA1.CDS.2608

9. 2-oxoisovalerate dehydrogenase (acylating; 3-methyl-2-oxopentanoate), EC 1.2.1.25
   3-methyl-2-oxopentanoate + CoA + NAD+ → 2-methylbutanoyl-CoA(4-) + CO2 + NADH  (cytosol)

10. (S)-2-methylbutanoyl-CoA:oxygen 2,3-oxidoreductase, EC 1.3.8.1
   2 2-methylbutanoyl-CoA(4-) + O2 → 2 2-methylcrotonoyl-CoA(4-) + 2 H2O  (cytosol)
   Genes: Eggerthella_lenta_HGA1.CDS.479 or Eggerthella_lenta_HGA1.CDS.479_CDS

11. Leucine Transaminase, EC 2.6.1.42, 2.6.1.6, 2.6.1.67
   2-Oxoglutarate + L-leucine ⇌ 4-methyl-2-oxopentanoate + L-glutamate  (cytosol)
   Genes: Eggerthella_lenta_HGA1.CDS.2608 or Eggerthella_lenta_HGA1.CDS.2608_CDS

12. 2-oxoisovalerate dehydrogenase (acylating; 4-methyl-2-oxopentaoate), EC 1.2.1.25
   4-methyl-2-oxopentanoate + CoA + NAD+ ⇌ CO2 + Isovaleryl-CoA + NADH  (cytosol)

13. Dihydroxy-acid dehydratase (2,3-dihydroxy-3-methylpentanoate), EC 4.2.1.9
   (R)-2,3-Dihydroxy-3-methylpentanoate → 3-methyl-2-oxopentanoate + H2O  (cytosol)
   Genes: Eggerthella_lenta_HGA1.CDS.508 or Eggerthella_lenta_HGA1.CDS.508_CDS

14. (2R,3S)-3-methylmalate:NAD+ oxidoreductase
   D-erythro-3-Methylmalate + NAD+ → 2-Oxobutanoate + CO2 + NADH  (cytosol)
   Genes: Eggerthella_lenta_HGA1.CDS.2379_CDS or Eggerthella_lenta_HGA1.CDS.2379

15. (S)-2-Aceto-2-hydroxybutanoate pyruvate-lyase (carboxylating), EC 2.2.1.6
   2-Oxobutanoate + Hydroxy ethyl Thiamin diphosphate ⇌ (S)-2-Aceto-2-hydroxybutanoate + Thiamine diphosphate  (cytosol)
   Genes: (Eggerthella_lenta_HGA1.CDS.506_CDS or Eggerthella_lenta_HGA1.CDS.506) and (Eggerthella_lenta_HGA1.CDS.507_CDS or Eggerthella_lenta_HGA1.CDS.507)

16. pyruvatethiamin diphosphate acetaldehydetransferase, EC 2.2.1.6
   H+ + Pyruvate + Thiamine diphosphate → CO2 + Hydroxy ethyl Thiamin diphosphate  (cytosol)
   Genes: (Eggerthella_lenta_HGA1.CDS.506 or Eggerthella_lenta_HGA1.CDS.506_CDS) and (Eggerthella_lenta_HGA1.CDS.507_CDS or Eggerthella_lenta_HGA1.CDS.507)

17. 2-Acetolactate pyruvate-lyase (carboxylating), EC 2.2.1.6
   (S)-2-Acetolactate + Thiamine diphosphate ⇌ Hydroxy ethyl Thiamin diphosphate + Pyruvate  (cytosol)
   Genes: (Eggerthella_lenta_HGA1.CDS.506_CDS or Eggerthella_lenta_HGA1.CDS.506) and (Eggerthella_lenta_HGA1.CDS.507_CDS or Eggerthella_lenta_HGA1.CDS.507)

18. 3-isopropylmalate dehydrogenase (EC 1.1.1.85)
   3-Carboxy-2-hydroxy-4-methylpentanoate + NAD+ ⇌ 3-Carboxy-4-methyl-2-oxopentanoate + H+ + NADH  (cytosol)
   Genes: (Eggerthella_lenta_HGA1.CDS.2379_CDS or Eggerthella_lenta_HGA1.CDS.2379) or (Eggerthella_lenta_HGA1.CDS.2379_CDS or Eggerthella_lenta_HGA1.CDS.2379)

19. 2-Oxo-4-methyl-3-carboxypentanoate decarboxylation, EC 1.1.1.85
   3-Carboxy-4-methyl-2-oxopentanoate + H+ → 4-methyl-2-oxopentanoate + CO2  (cytosol)
   Genes: Eggerthella_lenta_HGA1.CDS.2379_CDS or Eggerthella_lenta_HGA1.CDS.2379

20. 3-isopropylmalate dehydratase, EC 4.2.1.33
   3-Carboxy-2-hydroxy-4-methylpentanoate ⇌ 2-Isopropylmaleate + H2O  (cytosol)
   Genes: (Eggerthella_lenta_HGA1.CDS.2380 or Eggerthella_lenta_HGA1.CDS.2380_CDS) or (Eggerthella_lenta_HGA1.CDS.2381_CDS or Eggerthella_lenta_HGA1.CDS.2381) or ((Eggerthella_lenta_HGA1.CDS.2381_CDS or Eggerthella_lenta_HGA1.CDS.2381) and (Eggerthella_lenta_HGA1.CDS.2380_CDS or Eggerthella_lenta_HGA1.CDS.2380))

21. 2-isopropylmalate hydratase, EC 4.2.1.33
   2-Isopropylmaleate + H2O ⇌ 3-Carboxy-3-hydroxy-4-methylpentanoate  (cytosol)
   Genes: (Eggerthella_lenta_HGA1.CDS.2380_CDS or Eggerthella_lenta_HGA1.CDS.2380) or (Eggerthella_lenta_HGA1.CDS.2381_CDS or Eggerthella_lenta_HGA1.CDS.2381) or ((Eggerthella_lenta_HGA1.CDS.2381_CDS or Eggerthella_lenta_HGA1.CDS.2381) and (Eggerthella_lenta_HGA1.CDS.2380_CDS or Eggerthella_lenta_HGA1.CDS.2380))

22. ketol-acid reductoisomerase (2,3-dihydroxy-3-methylbutanoate), EC 1.1.1.86
   (R)-2,3-Dihydroxy-3-methylbutanoate + NADP+ ⇌ (S)-2-Acetolactate + H+ + NADPH  (cytosol)
   Genes: (Eggerthella_lenta_HGA1.CDS.505 or Eggerthella_lenta_HGA1.CDS.505_CDS) or (Eggerthella_lenta_HGA1.CDS.505 or Eggerthella_lenta_HGA1.CDS.505_CDS)

23. (S)-2-Acetolactate isomerase, EC 5.4.99.3, 1.1.1.86
   (S)-2-Acetolactate ⇌ 2-Oxo-3-hydroxyisovalerate  (cytosol)
   Genes: Eggerthella_lenta_HGA1.CDS.505 or Eggerthella_lenta_HGA1.CDS.505_CDS

24. ketol-acid reductoisomerase (2,3-dihydroxy-3-methylbutanoate), EC 1.1.1.86
   (R)-2,3-Dihydroxy-3-methylbutanoate + NADP+ ⇌ 2-Oxo-3-hydroxyisovalerate + H+ + NADPH  (cytosol)
   Genes: (Eggerthella_lenta_HGA1.CDS.505 or Eggerthella_lenta_HGA1.CDS.505_CDS) or (Eggerthella_lenta_HGA1.CDS.505 or Eggerthella_lenta_HGA1.CDS.505_CDS)

25. (2R,3S)-2-methylmalyl-CoA hydro-lyase (2-methylfumaryl-CoA-forming)
   L-erythro-3-Methylmalyl-CoA ⇌ H2O + H+ + Mesaconyl-CoA  (cytosol)
   Genes: Eggerthella_lenta_HGA1.CDS.729_CDS or Eggerthella_lenta_HGA1.CDS.465 or Eggerthella_lenta_HGA1.CDS.729 or Eggerthella_lenta_HGA1.CDS.465_CDS

Genes: Eggerthella_lenta_HGA1.CDS.505, Eggerthella_lenta_HGA1.CDS.505_CDS, Eggerthella_lenta_HGA1.CDS.495, Eggerthella_lenta_HGA1.CDS.495_CDS, Eggerthella_lenta_HGA1.CDS.506_CDS, Eggerthella_lenta_HGA1.CDS.506, Eggerthella_lenta_HGA1.CDS.507_CDS, Eggerthella_lenta_HGA1.CDS.507, Eggerthella_lenta_HGA1.CDS.479, Eggerthella_lenta_HGA1.CDS.479_CDS, Eggerthella_lenta_HGA1.CDS.1909_CDS, Eggerthella_lenta_HGA1.CDS.1909, Eggerthella_lenta_HGA1.CDS.508, Eggerthella_lenta_HGA1.CDS.508_CDS, Eggerthella_lenta_HGA1.CDS.2608_CDS, Eggerthella_lenta_HGA1.CDS.2608, Eggerthella_lenta_HGA1.CDS.2379_CDS, Eggerthella_lenta_HGA1.CDS.2379, Eggerthella_lenta_HGA1.CDS.2380, Eggerthella_lenta_HGA1.CDS.2380_CDS, Eggerthella_lenta_HGA1.CDS.2381_CDS, Eggerthella_lenta_HGA1.CDS.2381, Eggerthella_lenta_HGA1.CDS.729_CDS, Eggerthella_lenta_HGA1.CDS.465, Eggerthella_lenta_HGA1.CDS.729, Eggerthella_lenta_HGA1.CDS.465_CDS

Subsystem: Valine, leucine, and isoleucine metabolism